# Protein homeostasis > ubiquitin-proteasome system > ubiquitin-fold protein conjugation > ubiquitin conjugation (ubiquitylation) > ubiquitin-ligase E3 activities

Organism: Sorghum bicolor
Source: MapMan bin assignment (PLAZA 5.0)

Protein homeostasis > ubiquitin-proteasome system > ubiquitin-fold protein conjugation > ubiquitin conjugation (ubiquitylation) > ubiquitin-ligase E3 activities > HECT-type E3 ligase activities (9):
- LOC110432934 (E3 ubiquitin-protein ligase UPL1-like)
- LOC8066469 (E3 ubiquitin-protein ligase UPL3)
- LOC8072557 (E3 ubiquitin-protein ligase UPL4)
- LOC8055862 (E3 ubiquitin-protein ligase UPL5)
- LOC8067269 (E3 ubiquitin-protein ligase UPL7)
- LOC8068155 (E3 ubiquitin-protein ligase UPL4)
- LOC8085752 (E3 ubiquitin-protein ligase UPL3)
- LOC8080914 (E3 ubiquitin-protein ligase UPL6)
- LOC8061253 (E3 ubiquitin-protein ligase UPL1)

Protein homeostasis > ubiquitin-proteasome system > ubiquitin-fold protein conjugation > ubiquitin conjugation (ubiquitylation) > ubiquitin-ligase E3 activities > U-Box E3 ligase activities (43):
- LOC8070080 (U-box domain-containing protein 19)
- LOC8064236 (E3 ubiquitin-protein ligase PUB23)
- LOC8065286 (E3 ubiquitin-protein ligase CHIP)
- LOC8066084 (E3 ubiquitin-protein ligase CHIP)
- LOC8061227 (U-box domain-containing protein 44)
- LOC8062314 (U-box domain-containing protein 43)
- LOC8076501 (E3 ubiquitin-protein ligase PUB23)
- LOC8056216 (U-box domain-containing protein 39)
- Sobic.001G277700
- LOC8073819 (U-box domain-containing protein 4)
- LOC8076391 (putative U-box domain-containing protein 42)
- LOC8056679 (U-box domain-containing protein 9)
- LOC8077230 (U-box domain-containing protein 44)
- LOC8057721 (U-box domain-containing protein 16)
- LOC8060173 (U-box domain-containing protein 6)
- LOC8072939 (U-box domain-containing protein 6)
- LOC110430805 (protein spotted leaf 11-like)
- LOC8068102 (protein spotted leaf 11)
- LOC8069446 (U-box domain-containing protein 25)
- LOC8060462 (E3 ubiquitin-protein ligase PUB23)
- LOC8077581 (E3 ubiquitin-protein ligase PUB23)
- Sobic.007G101150
- LOC8077705 (putative U-box domain-containing protein 42)
- LOC8056192 (U-box domain-containing protein 19)
- LOC8066457 (U-box domain-containing protein 44)
- LOC8062374 (E3 ubiquitin-protein ligase PUB23)
- LOC8064133 (U-box domain-containing protein 16)
- LOC8073188 (E3 ubiquitin-protein ligase PUB23)
- LOC8065715 (U-box domain-containing protein 21)
- LOC8073857 (U-box domain-containing protein 6)
- LOC8079848 (E3 ubiquitin-protein ligase PUB23)
- LOC8056858 (U-box domain-containing protein 75)
- LOC8068609 (U-box domain-containing protein 21)
- Sobic.003G391300
- LOC8075623 (U-box domain-containing protein 39)
- LOC8061473 (U-box domain-containing protein 4)
- LOC8065353 (U-box domain-containing protein 12)
- LOC8065702 (U-box domain-containing protein 39)
- LOC8061043 (U-box domain-containing protein 26)
- LOC8064368 (U-box domain-containing protein 4)
- LOC8064235 (E3 ubiquitin-protein ligase PUB23)
- LOC8056822 (U-box domain-containing protein 21)
- LOC8068626 (U-box domain-containing protein 11)

Protein homeostasis > ubiquitin-proteasome system > ubiquitin-fold protein conjugation > ubiquitin conjugation (ubiquitylation) > ubiquitin-ligase E3 activities > RING-domain E3 ligase activities (192):
LOC110429516, LOC110430688, LOC110430822, LOC110431239, LOC110431341, LOC110431343, LOC110431843, LOC110432259, LOC110432262, LOC110432334, LOC110432900, LOC110433201, LOC110433320, LOC110433405, LOC110433485, LOC110434055, LOC110434115, LOC110434223, LOC110434902, LOC110435038, LOC110436552, LOC8054177, LOC8054551, LOC8054875, LOC8055085,
LOC8055116, LOC8055229, LOC8056182, LOC8056736, LOC8056932, LOC8056949, LOC8057316, LOC8057608, LOC8057618, LOC8057639, LOC8057746, LOC8057885, LOC8058027, LOC8058040, LOC8058043, LOC8058290, LOC8058439, LOC8058634, LOC8058789, LOC8059034, LOC8059693, LOC8059743, LOC8059768, LOC8059804, LOC8060347,
LOC8060407, LOC8060446, LOC8060470, LOC8060919, LOC8061050, LOC8061549, LOC8061609, LOC8061672, LOC8061836, LOC8061890, LOC8061911, LOC8062151, LOC8062896, LOC8063077, LOC8063097, LOC8063331, LOC8063600, LOC8063734, LOC8063811, LOC8063816, LOC8063929, LOC8064158, LOC8065131, LOC8065344, LOC8065433,
LOC8066033, LOC8066387, LOC8066454, LOC8066464, LOC8066523, LOC8066855, LOC8066938, LOC8067091, LOC8067315, LOC8067766, LOC8068480, LOC8068482, LOC8068682, LOC8068887, LOC8068930, LOC8068953, LOC8069201, LOC8069529, LOC8069642, LOC8070408, LOC8070782, LOC8070900, LOC8071210, LOC8071211, LOC8071338,
LOC8071385, LOC8071535, LOC8072220, LOC8072264, LOC8072584, LOC8072585, LOC8072614, LOC8072647, LOC8072649, LOC8072653, LOC8072662, LOC8072665, LOC8072666, LOC8073012, LOC8073139, LOC8073233, LOC8073268, LOC8073397, LOC8073446, LOC8073894, LOC8073905, LOC8074399, LOC8074552, LOC8074560, LOC8074641,
LOC8074809, LOC8075121, LOC8075337, LOC8075599, LOC8075716, LOC8075720, LOC8075747, LOC8076019, LOC8076030, LOC8076530, LOC8076628, LOC8076983, LOC8077110, LOC8077180, LOC8077241, LOC8077293, LOC8077439, LOC8077555, LOC8077759, LOC8078061, LOC8078178, LOC8078351, LOC8078706, LOC8078783, LOC8078837,
LOC8078900, LOC8079045, LOC8079195, LOC8079413, LOC8079516, LOC8080355, LOC8080550, LOC8080620, LOC8080816, LOC8080959, LOC8081514, LOC8081845, LOC8082022, LOC8082290, LOC8082321, LOC8082529, LOC8082724, LOC8082725, LOC8082878, LOC8083257, LOC8084134, LOC8084466, LOC8084936, LOC8085095, LOC8085473,
LOC8085584, LOC8085590, LOC8085595, LOC8085596, LOC8085598, LOC8085694, LOC8085841, LOC8085881, LOC8086424, LOC8155555, Sobic.002G188200, Sobic.003G307700, Sobic.004G181200, Sobic.004G284100, Sobic.005G051050, Sobic.007G052201, Sobic.K001000

Protein homeostasis > ubiquitin-proteasome system > ubiquitin-fold protein conjugation > ubiquitin conjugation (ubiquitylation) > ubiquitin-ligase E3 activities > RBR-type E3 ligase activities (27):
LOC110435074, LOC8056015, LOC8060188, LOC8060910, LOC8062109, LOC8062110, LOC8062481, LOC8062484, LOC8062727, LOC8063901, LOC8063904, LOC8065234, LOC8067567, LOC8070197, LOC8070198, LOC8070199, LOC8070200, LOC8070213, LOC8071093, LOC8077256, LOC8079212, LOC8080635, LOC8082057, LOC8085265, Sobic.002G126100,
Sobic.002G213100, Sobic.007G147101

Identifier: 19.2.2.1.4
Parent bin: Protein homeostasis > ubiquitin-proteasome system > ubiquitin-fold protein conjugation > ubiquitin conjugation (ubiquitylation)
Child terms with annotated genes: Protein homeostasis > ubiquitin-proteasome system > ubiquitin-fold protein conjugation > ubiquitin conjugation (ubiquitylation) > ubiquitin-ligase E3 activities > HECT-type E3 ligase activities (9); Protein homeostasis > ubiquitin-proteasome system > ubiquitin-fold protein conjugation > ubiquitin conjugation (ubiquitylation) > ubiquitin-ligase E3 activities > U-Box E3 ligase activities (43); Protein homeostasis > ubiquitin-proteasome system > ubiquitin-fold protein conjugation > ubiquitin conjugation (ubiquitylation) > ubiquitin-ligase E3 activities > RING-domain E3 ligase activities (192); Protein homeostasis > ubiquitin-proteasome system > ubiquitin-fold protein conjugation > ubiquitin conjugation (ubiquitylation) > ubiquitin-ligase E3 activities > RBR-type E3 ligase activities (27)
